EMBL GEMs Flavobacterium aquatile LMG 4008: Alanine and Aspartate Metabolism
Organism: Flavobacterium aquatile LMG 4008
7 reactions and 9 genes.
The model file names no subsystems; reactions are grouped by the subsystem or pathway that their identifiers have in BiGG, VMH, KEGG or MetaCyc, so a group may be only a fragment of its pathway.

- L-Alanine <=> D-Alanine in the cytosol. Alanine racemase (EC 5.1.1.1), encoded by WP_035125135.1.
- 2-Oxoglutarate + L-Alanine <=> L-Glutamate + Pyruvate in the cytosol. L-alanine transaminase (EC 2.6.1.2), encoded by WP_035123584.1 or WP_035125914.1.
- 2-Oxoglutarate + L-Aspartate <=> L-Glutamate + Oxaloacetate in the cytosol. Aspartate transaminase (EC 2.6.1.1), encoded by WP_035123291.1 or WP_035123584.1 or WP_035125914.1.
- L-Asparagine + H2O => L-Aspartate + Ammonium in the periplasm. L-asparaginase (EC 3.5.1.38), encoded by WP_035127901.1.
- L-Asparagine + H2O => L-Aspartate + Ammonium in the cytosol. L-asparaginase (EC 3.5.1.38), encoded by WP_035123552.1 or WP_035124200.1 or WP_035127901.1.
- L-Aspartate + ATP + L-Glutamine + H2O => AMP + L-Asparagine + L-Glutamate + H+ + Diphosphate in the cytosol. Asparagine synthase (glutamine-hydrolysing) (EC 6.3.5.4), encoded by WP_035127521.1.
- L-Aspartate + H2O + O2 => Hydrogen peroxide + Ammonium + Oxaloacetate in the cytosol. L-aspartate oxidase (EC 1.4.3.2), encoded by WP_035124964.1.